Amino sugar and nucleotide sugar metabolism - Devosia polycyclovorans
KEGG pathway dpv00520
Organism: Devosia polycyclovorans (Prokaryotes > Bacteria > Alphaproteobacteria > Devosia)
Genes are placed on KEGG's reference pathway by orthology. The organism may not use every step.
Class: Metabolism > Glycan biosynthesis and metabolism

[UDP-MurNAc biosynthesis, Fru-6P => UDP-MurNAc (module M00995, complete in this genome)]
(1) D-Fructose 6-phosphate => D-Glucosamine 6-phosphate. L-Glutamine + D-Fructose 6-phosphate <=> L-Glutamate + D-Glucosamine 6-phosphate (R00768, EC 2.6.1.16). Catalysed by glutamine---fructose-6-phosphate transaminase (isomerizing): glmS (ACE4RL_11530), ACE4RL_13985.
(2) D-Glucosamine 6-phosphate <=> alpha-D-Glucosamine 1-phosphate. alpha-D-Glucosamine 1-phosphate <=> D-Glucosamine 6-phosphate (R02060, EC 5.4.2.10). Catalysed by phosphoglucosamine mutase: glmM (ACE4RL_05555).
(3) alpha-D-Glucosamine 1-phosphate => N-Acetyl-alpha-D-glucosamine 1-phosphate. Acetyl-CoA + alpha-D-Glucosamine 1-phosphate <=> CoA + N-Acetyl-alpha-D-glucosamine 1-phosphate (R05332, EC 2.3.1.157). Catalysed by bifunctional UDP-N-acetylglucosamine pyrophosphorylase / glucosamine-1-phosphate N-acetyltransferase: glmU (ACE4RL_11525).
(4) N-Acetyl-alpha-D-glucosamine 1-phosphate => UDP-N-acetyl-alpha-D-glucosamine. UTP + N-Acetyl-alpha-D-glucosamine 1-phosphate <=> Diphosphate + UDP-N-acetyl-alpha-D-glucosamine (R00416, EC 2.7.7.23). Catalysed by bifunctional UDP-N-acetylglucosamine pyrophosphorylase / glucosamine-1-phosphate N-acetyltransferase: glmU.
(5) UDP-N-acetyl-alpha-D-glucosamine => UDP-N-acetyl-3-(1-carboxyvinyl)-D-glucosamine. Phosphoenolpyruvate + UDP-N-acetyl-alpha-D-glucosamine <=> UDP-N-acetyl-3-(1-carboxyvinyl)-D-glucosamine + Orthophosphate (R00660, EC 2.5.1.7). Catalysed by UDP-N-acetylglucosamine 1-carboxyvinyltransferase: murA (ACE4RL_17280).
(6) UDP-N-acetyl-3-(1-carboxyvinyl)-D-glucosamine => UDP-N-acetylmuramate. UDP-N-acetylmuramate + NAD+ <=> UDP-N-acetyl-3-(1-carboxyvinyl)-D-glucosamine + NADH + H+ (R03191, EC 1.3.1.98). Catalysed by UDP-N-acetylmuramate dehydrogenase: murB (ACE4RL_11910). Alternatively: UDP-N-acetylmuramate + NADP+ <=> UDP-N-acetyl-3-(1-carboxyvinyl)-D-glucosamine + NADPH + H+ (R03192, EC 1.3.1.98). Catalysed by UDP-N-acetylmuramate dehydrogenase: murB.

[UDP-GlcA/GalA biosynthesis, UDP-Glc => UDP-GlcA => UDP-GalA (module M00999, complete in this genome)]
(1) UDP-glucose => UDP-glucuronate. UDP-glucose + H2O + 2 NAD+ <=> UDP-glucuronate + 2 NADH + 2 H+ (R00286, EC 1.1.1.22). Catalysed by UDPglucose 6-dehydrogenase: ACE4RL_00580, ACE4RL_10350.
(2) UDP-glucuronate <=> UDP-D-galacturonate (R01385, EC 5.1.3.6). Catalysed by UDP-glucuronate 4-epimerase: ACE4RL_10355.

[UDP-Glc biosynthesis, Glc => UDP-Glc (module M00549, partly present)]
(1) alpha-D-Glucose => alpha-D-Glucose 6-phosphate. Reaction R01786 or R02189. No gene is listed for this step.
(2) alpha-D-Glucose 6-phosphate <=> D-Glucose 1-phosphate. D-Glucose 1-phosphate <=> alpha-D-Glucose 6-phosphate (R00959, EC 5.4.2.2). Catalysed by phosphoglucomutase: ACE4RL_08785.
(3) D-Glucose 1-phosphate <=> UDP-glucose. UTP + D-Glucose 1-phosphate <=> Diphosphate + UDP-glucose (R00289, EC 2.7.7.9). Catalysed by UTP--glucose-1-phosphate uridylyltransferase: galU (ACE4RL_02305), galU (ACE4RL_10430), galU (ACE4RL_10545).

[UDP-MurNAc biosynthesis, anhMurNAc => UDP-MurNAc (module M00996, partly present)]
(1) 1,6-Anhydro-N-acetyl-beta-muramate => N-Acetylmuramic acid 6-phosphate. ATP + 1,6-Anhydro-N-acetyl-beta-muramate + H2O <=> ADP + N-Acetylmuramic acid 6-phosphate (R12755, EC 2.7.1.170). Catalysed by anhydro-N-acetylmuramic acid kinase: ACE4RL_14750.
(2) N-Acetylmuramic acid 6-phosphate => N-Acetylmuramate. Reaction R11785. No gene is listed for this step.
(3) N-Acetylmuramate => N-Acetylmuramic acid alpha-1-phosphate. Reaction R11024. No gene is listed for this step.
(4) N-Acetylmuramic acid alpha-1-phosphate => UDP-N-acetylmuramate. N-Acetylmuramic acid alpha-1-phosphate + UTP <=> UDP-N-acetylmuramate + Diphosphate (R11025, EC 2.7.7.99). Catalysed by N-acetyl-alpha-D-muramate 1-phosphate uridylyltransferase: ACE4RL_02050.

[GDP-Man biosynthesis, Man => GDP-Man (module M01015, partly present)]
(1) D-Mannose => D-Mannose 6-phosphate. Reaction R01326. No gene is listed for this step.
(2) D-Mannose 6-phosphate <=> D-Mannose 1-phosphate (R01818, EC 5.4.2.8). Catalysed by phosphomannomutase: ACE4RL_10360.
(3) D-Mannose 1-phosphate <=> GDP-mannose. GTP + D-Mannose 1-phosphate <=> Diphosphate + GDP-mannose (R00885, EC 2.7.7.13). Catalysed by mannose-1-phosphate guanylyltransferase: ACE4RL_10435.

[Further reactions]
* UDP-glucuronate => UDP-D-xylose. UDP-glucuronate <=> UDP-D-xylose + CO2 (R01384, EC 4.1.1.35). Catalysed by UDP-glucuronate decarboxylase: ACE4RL_00575.
* UDP-glucose <=> UDP-alpha-D-galactose (R00291, EC 5.1.3.2). Catalysed by UDP-glucose 4-epimerase: galE (ACE4RL_02310).
* N-Acetyl-D-mannosamine 6-phosphate <=> N-Acetyl-D-glucosamine 6-phosphate. N-Acetyl-D-glucosamine 6-phosphate <=> N-Acetyl-D-mannosamine 6-phosphate (R02087, EC 5.1.3.9). Catalysed by N-acylglucosamine-6-phosphate 2-epimerase: ACE4RL_14680.
* N-Acetyl-D-glucosamine 6-phosphate => D-Glucosamine 6-phosphate. N-Acetyl-D-glucosamine 6-phosphate + H2O <=> D-Glucosamine 6-phosphate + Acetate (R02059, EC 3.5.1.25). Catalysed by N-acetylglucosamine-6-phosphate deacetylase: nagA (ACE4RL_13980).
* D-Glucosamine => D-Glucosamine 6-phosphate. ATP + D-Glucosamine <=> ADP + D-Glucosamine 6-phosphate (R01961, EC 2.7.1.8). Catalysed by glucosamine kinase: ACE4RL_16710.
* Chitobiose => N-Acetyl-D-glucosamine. Chitobiose + H2O <=> 2 N-Acetyl-D-glucosamine (R00022, EC 3.2.1.52). Catalysed by beta-N-acetylhexosaminidase: ACE4RL_02070, ACE4RL_09575; hexosaminidase: ACE4RL_00360.
* N-Acetylmuramic acid 6-phosphate <=> N-Acetyl-D-glucosamine 6-phosphate. (R)-Lactate + N-Acetyl-D-glucosamine 6-phosphate <=> N-Acetylmuramic acid 6-phosphate + H2O (R08555, EC 4.2.1.126). Catalysed by N-acetylmuramic acid 6-phosphate etherase: ACE4RL_13995, murQ (ACE4RL_14710).
* alpha-D-Glucose 6-phosphate <=> beta-D-Fructose 6-phosphate (R02740, EC 5.3.1.9). Catalysed by glucose-6-phosphate isomerase: pgi (ACE4RL_11495).
* alpha-D-Glucose 6-phosphate <=> D-Fructose 6-phosphate (R13199, EC 5.3.1.9). Catalysed by glucose-6-phosphate isomerase: pgi.
* D-Glucose 1-phosphate <=> ADP-glucose. ATP + D-Glucose 1-phosphate <=> Diphosphate + ADP-glucose (R00948, EC 2.7.7.27). Catalysed by glucose-1-phosphate adenylyltransferase: glgC (ACE4RL_08775).
* 1,4-beta-D-Xylan => D-Xylose. D-Xylose + 1,4-beta-D-Xylan <=> 1,4-beta-D-Xylan + H2O (R01433, EC 3.2.1.37). Catalysed by xylan 1,4-beta-xylosidase: ACE4RL_02220.
* Arabinan => L-Arabinose. Arabinan + H2O <=> Arabinan + L-Arabinose (R01762, EC 3.2.1.55). Catalysed by alpha-L-arabinofuranosidase: ACE4RL_14865.
* D-Mannose => D-Mannose 6-phosphate. Protein N(pi)-phospho-L-histidine + D-Mannose <=> Protein histidine + D-Mannose 6-phosphate (R02630, EC 2.7.1.191). Catalysed by mannose PTS system EIIA component: ACE4RL_00690.
* D-Fructose => D-Fructose 6-phosphate. ATP + D-Fructose <=> ADP + D-Fructose 6-phosphate (R00760, EC 2.7.1.4). Catalysed by fructokinase: ACE4RL_04970.

[Modules complete in this genome]
* UDP-GlcNAc biosynthesis, prokaryotes, Fru-6P => UDP-GlcNAc (M00909)
* UDP-MurNAc biosynthesis, Fru-6P => UDP-MurNAc (M00995)
* UDP-GlcA/GalA biosynthesis, UDP-Glc => UDP-GlcA => UDP-GalA (M00999)
